L-arabinan degradation in Exserohilum turcica Et28A

Class: Glycan metabolism. Proteins placed by automatic annotation (unreviewed entries).

Other members. Genes: SETTUDRAFT_155732 (R0ICT6), SETTUDRAFT_168866 (R0IS98), SETTUDRAFT_42775 (R0JSJ0), SETTUDRAFT_24141 (R0JW82), SETTUDRAFT_160938 (R0KI48)
